Malonyl-CoA biosynthesis in Stakelama pacifica

Class: Lipid metabolism. Proteins placed by automatic annotation (unreviewed entries).

Sub-pathway: malonyl-CoA from acetyl-CoA
Step 1 of 1: biotin carboxylase (EC 6.3.4.14). Genes: EV664_10956 (A0A4R6FH59)
  N(6)-biotinyl-L-lysyl-[protein] + hydrogencarbonate + ATP = N(6)-carboxybiotinyl-L-lysyl-[protein] + ADP + phosphate + H(+) [RHEA:13501]
Step 1 of 1: acetyl-CoA carboxytransferase (EC 2.1.3.15). Genes: accA (EV664_11059, A0A4R6FG14), accD (EV664_12216, A0A4V3BS88)
  N(6)-carboxybiotinyl-L-lysyl-[protein] + acetyl-CoA = N(6)-biotinyl-L-lysyl-[protein] + malonyl-CoA [RHEA:54728]
